CTSV
Organism: Homo sapiens
Modification: phosphorylation
Evidence: text mining, prediction, high-throughput screens or automatic expansion of pathway diagrams; not curated as such by hand; the effect may be indirect
Protein name: Cathepsin L2

Proteins and sites reported downstream:
1. GATA3: Ser308 [REACH]